Pathway: Two-component system - Mammaliicoccus lentus
KEGG pathway mlen02020
Organism: Mammaliicoccus lentus (Prokaryotes > Bacteria > Bacilli > Mammaliicoccus)
Projected from a reference pathway through KEGG orthologs, so not all of it need apply to this organism.
Class: Environmental Information Processing > Signal transduction

Interactions and regulation (reference wiring, genes placed by orthology):
  Orthophosphate is linked to H3V22_03505 [phoR] (relation type not given).
  Oxygen is linked to H3V22_02420 [resE] (relation type not given).
  Oxygen is linked to H3V22_06195 [nreB] (relation type not given).
  H3V22_13430 [kinD] activates H3V22_02575 [spo0A] by phosphorylation.
  H3V22_05000 [agrD] is linked to H3V22_05005 [agrC] via AIP-1/AIP-2/AIP-3.
  H3V22_05005 [agrC] activates H3V22_05010 [agrA] by phosphorylation.

Genes:
  H3V22_03560: NAD-dependent malic enzyme [K00027; EC 1.1.1.38]
  H3V22_06220: nitrate reductase subunit alpha [K00370; EC 1.7.5.1, 1.7.99.-]
  narH (H3V22_06215): nitrate reductase subunit beta [K00371; EC 1.7.5.1, 1.7.99.-]
  narI (H3V22_06205): respiratory nitrate reductase subunit gamma [K00374; EC 1.7.5.1, 1.7.99.-]
  H3V22_13840: cytochrome ubiquinol oxidase subunit I [K00425; EC 7.1.1.7]
  H3V22_13845: cytochrome d ubiquinol oxidase subunit II [K00426; EC 7.1.1.7]
  H3V22_08345: thiolase family protein [K00626; EC 2.3.1.9]
  H3V22_13575: thiolase family protein [K00626; EC 2.3.1.9]
  wecB (H3V22_05520): UDP-N-acetylglucosamine 2-epimerase (non-hydrolyzing) [K01791; EC 5.1.3.14]
  glnA (H3V22_01260): type I glutamate--ammonia ligase [K01915; EC 6.3.1.2]
  H3V22_08765: glutamine synthetase [K01915; EC 6.3.1.2]
  H3V22_02785: PstS family phosphate ABC transporter substrate-binding protein [K02040]
  H3V22_00035: heme A synthase [K02259; EC 1.17.99.9]
  dnaA (H3V22_09415): chromosomal replication initiator protein [K02313]
  H3V22_13645: nucleotide sugar dehydrogenase [K02472; EC 1.1.1.336]
  dltA (H3V22_12965): D-alanine--poly(phosphoribitol) ligase subunit DltA [K03367; EC 6.1.1.13]
  dltB (H3V22_12970): membrane protein involved in D-alanine export [K03739]
  dltD (H3V22_12980): D-alanine transfer protein [K03740]
  H3V22_03700: trypsin-like peptidase domain-containing protein [K04771; EC 3.4.21.107]
  H3V22_13420: serine protease [K04771; EC 3.4.21.107]
  lrgA (H3V22_07465): antiholin-like murein hydrolase modulator LrgA [K05338]
  lrgB (H3V22_07460): holin-like protein LrgB [K05339]
  H3V22_04845: M15 family metallopeptidase [K07260; EC 3.4.17.14]
  H3V22_03505: PAS domain-containing protein [K07636; EC 2.7.13.3]
  H3V22_02420: HAMP domain-containing protein [K07651; EC 2.7.13.3]
  walK (H3V22_09250): cell wall metabolism sensor histidine kinase WalK [K07652; EC 2.7.13.3]
  H3V22_04695: sensor histidine kinase [K07681; EC 2.7.13.3]
  H3V22_06195: sensor histidine kinase [K07683; EC 2.7.13.3]
  H3V22_02575: response regulator [K07699]
  H3V22_07475: sensor histidine kinase [K07704; EC 2.7.13.3]
  H3V22_05005: GHKL domain-containing protein [K07706; EC 2.7.13.3]
  H3V22_05010: response regulator transcription factor [K07707]
  H3V22_11815: sensor histidine kinase [K07778; EC 2.7.13.3]
  H3V22_05000: cyclic lactone autoinducer peptide [K07800]
  H3V22_04995: accessory gene regulator AgrB [K07813]
  H3V22_11970: ABC transporter permease [K09813]
  H3V22_11975: ABC transporter ATP-binding protein [K09814; EC 7.6.2.-]
  H3V22_10935: fatty acid desaturase [K10255; EC 1.14.19.23, 1.14.19.45]
  H3V22_11005: HAMP domain-containing histidine kinase [K10681; EC 2.7.13.3]
  H3V22_06185: NarK/NasA family nitrate transporter [K10850]
  H3V22_06645: ABC transporter ATP-binding protein [K11631]
  H3V22_06640: ABC transporter permease [K11632]
  H3V22_13430: ATP-binding protein [K13532; EC 2.7.13.3]
  dltC (H3V22_12975): D-alanine--poly(phosphoribitol) ligase subunit 2 [K14188; EC 6.1.1.13]
  mprF (H3V22_01540): bifunctional lysylphosphatidylglycerol flippase/synthetase MprF [K14205; EC 2.3.2.3]
  H3V22_00870: HAMP domain-containing histidine kinase [K18940; EC 2.7.13.3]
  H3V22_02055: HAMP domain-containing sensor histidine kinase [K18940; EC 2.7.13.3]
  H3V22_06650: sensor histidine kinase [K19077; EC 2.7.13.3]
